Organism: Gloeophyllum trabeum ATCC 11539. Proteins placed by automatic annotation (unreviewed entries).

Sub-pathway: N-acetyl-alpha-D-glucosamine 1-phosphate from alpha-D-glucosamine 6-phosphate (route I)
Step 1 of 2: glucosamine-phosphate N-acetyltransferase (EC 2.3.1.4). Genes: GLOTRDRAFT_66052 (S7PVA9)
  D-glucosamine 6-phosphate + acetyl-CoA = N-acetyl-D-glucosamine 6-phosphate + CoA + H(+) [RHEA:10292]
Step 2 of 2: phosphoacetylglucosamine mutase (EC 5.4.2.3). Genes: GLOTRDRAFT_113226 (S7QM51)
  N-acetyl-alpha-D-glucosamine 1-phosphate = N-acetyl-D-glucosamine 6-phosphate [RHEA:23804]

Sub-pathway: alpha-D-glucosamine 6-phosphate from D-fructose 6-phosphate
Step 1 of 1: glutamine--fructose-6-phosphate transaminase (isomerizing) (EC 2.6.1.16). Genes: GLOTRDRAFT_80248 (S7PWU8)
  D-fructose 6-phosphate + L-glutamine = D-glucosamine 6-phosphate + L-glutamate [RHEA:13237]

Not placed at a step:
Other members. Genes: GLOTRDRAFT_70331 (S7QIL9)

Pathway: UDP-N-acetyl-alpha-D-glucosamine biosynthesis (nucleotide-sugar biosynthesis) in Gloeophyllum trabeum ATCC 11539.
